One subsystem of Gut microbiome atlas model msp_2010, a genome-scale metabolic model of unclassified Anaeroplasmataceae (metagenomic species pangenome msp_2010): 4 reactions.
The model file names no subsystems; reactions are grouped by the subsystem or pathway that their identifiers have in BiGG, VMH, KEGG or MetaCyc, so a group may be only a fragment of its pathway.

1. UDPglucose 4-epimerase, EC 5.1.3.2
   UDP-glucose <-> UDP-galactose  (cytosol)

2. UDP-D-galactopyranose furanomutase, EC 5.4.99.9
   UDP-galactose <-> UDP-D-galacto-1,4-furanose  (cytosol)

3. UDPglucose:alpha-D-galactose-1-phosphate uridylyltransferase, EC 2.7.7.12
   UDP-glucose + D-Galactose 1-phosphate <-> UDP-galactose + Glucose-1-phosphate  (cytosol)

4. ATP:D-galactose 1-phosphotransferase, EC 2.7.1.6
   ATP + Galactose -> ADP + D-Galactose 1-phosphate  (cytosol)

Subsystem: Galactose metabolism